AMP biosynthesis via salvage pathway in Prevotella histicola F0411

Class: Purine metabolism. Proteins placed by automatic annotation (unreviewed entries).

Sub-pathway: AMP from ADP
Step 1 of 1: adenylate kinase (EC 2.7.4.3). Genes: adk (HMPREF9138_00099, G6ADC2)
  AMP + ATP = 2 ADP [RHEA:12973]

Sub-pathway: AMP from adenine
Step 1 of 1: adenine phosphoribosyltransferase (EC 2.4.2.7). Genes: apt (HMPREF9138_01546, G6AHG9)
  AMP + diphosphate = 5-phospho-alpha-D-ribose 1-diphosphate + adenine [RHEA:16609]
